LPS lipid A biosynthesis in Cellulomonas flavigena DSM 20109

Class: Bacterial outer membrane biogenesis. Proteins placed by automatic annotation (unreviewed entries).

Member: UDP-N-acetylglucosamine diphosphorylase (EC 2.7.7.23); glucosamine-1-phosphate N-acetyltransferase (EC 2.3.1.157). Genes: glmU (Cfla_0880, D5UK47)
  N-acetyl-alpha-D-glucosamine 1-phosphate + UTP + H(+) = UDP-N-acetyl-alpha-D-glucosamine + diphosphate [RHEA:13509]
  alpha-D-glucosamine 1-phosphate + acetyl-CoA = N-acetyl-alpha-D-glucosamine 1-phosphate + CoA + H(+) [RHEA:13725]
